A KEGG organism pathway
Organism: Ailuropoda melanoleuca (giant panda) (Eukaryotes > Animals > Mammals > Carnivora)
Derived from the reference map by orthology, which does not show that the pathway is active here.

[Interactions and regulation (reference wiring, genes placed by orthology)]
- KRAS activates PIK3CB group (PIK3CB, PIK3CG, PIK3CA, PIK3CD, PIK3R3, PIK3R2, PIK3R5, PIK3R1), BRAF/RAF1/ARAF and 100472281 [RALGDS].
- BRAF/RAF1/ARAF activates MAP2K1 by phosphorylation.
- MAP2K1 activates MAPK1/MAPK3 and MAPK9/MAPK10/MAPK8 by phosphorylation.
- 100472281 [RALGDS] activates RALA/RALB.
- RALA/RALB activates RALBP1 and PLD2/PLD1.
- PLD2/PLD1 activates Phosphatidate.
- RALBP1 inhibits RAC1 group (RAC1, CDC42, RAC2, RAC3).
- Phosphatidylinositol-3,4,5-trisphosphate activates PIK3CB group, ARHGEF6 and AKT1/AKT2/AKT3.
- ARHGEF6 activates RAC1/RAC2/RAC3.
- RAC1/RAC2/RAC3 activates NFKB1/RELA.
- AKT1/AKT2/AKT3 activates CHUK/IKBKB/IKBKG by phosphorylation.
- AKT1/AKT2/AKT3 inhibits BAD and CASP9 by phosphorylation.
- BAD inhibits BCL2L1.
- CHUK/IKBKB/IKBKG activates NFKB1/RELA.
- ERBB2 activates JAK1.
- ERBB2 acts indirectly on PIK3CB group.
- PIK3CB group activates Phosphatidylinositol-3,4,5-trisphosphate.
- AKT1/AKT2/AKT3 activates BCL2L1.
- AKT1/AKT2/AKT3 acts indirectly on NFKB1/RELA.
- AKT1/AKT2/AKT3 activates MTOR by phosphorylation.
- MTOR activates RPS6KB2/RPS6KB1.
- NFKB1/RELA induces expression of VEGFA.
- JAK1 activates STAT3 and STAT1 by phosphorylation.
- STAT1 induces expression of VEGFA.
- STAT3 induces expression of VEGFA.
- 100472171 [CDKN2A] dissociates from CDK4/CDK6 (missing interaction).
- CDK4/CDK6 binds CCND1.
- TP53 has lost its interaction with CDKN1A, GADD45G/GADD45A/GADD45B, BAX, BAK1, DDB2 and POLK.
- The complex of CDK4/CDK6 + CCND1 phosphorylates RB1.
- RB1 dissociates from E2F1/E2F2/E2F3.
- TGFB1/TGFB2/TGFB3 activates the complex of TGFBR1 + TGFBR2.
- The complex of TGFBR1 + TGFBR2 activates SMAD2/SMAD3 by phosphorylation.
- SMAD2/SMAD3 binds SMAD4.
- TGFBR1 binds TGFBR2.
- BRCA2 binds RAD51.

[Genes]
- PIK3CB (100463775): phosphatidylinositol-4,5-bisphosphate 3-kinase, catalytic subunit beta [K00922; EC 2.7.1.153]
- PIK3CG (100470322): phosphatidylinositol-4 [K00922; EC 2.7.1.153]
- PIK3CA (100479294): phosphatidylinositol-4 [K00922; EC 2.7.1.153]
- PIK3CD (100479580): phosphatidylinositol-4 [K00922; EC 2.7.1.153]
- PLD2 (100477588): phospholipase D2 [K01115; EC 3.1.4.4]
- PLD1 (100484111): protein kinase C substrate 80K-H [K01115; EC 3.1.4.4]
- CDK4 (100481236): cell division protein kinase 4-like [K02089; EC 2.7.11.22]
- CDK6 (100476389): cyclin-dependent kinase 6 [K02091; EC 2.7.11.22]
- BAD (100473937): bcl2 antagonist of cell death-like [K02158]
- BAX (100471095): apoptosis regulator BAX-like [K02159]
- NFKB1 (100467906): nuclear factor NF-kappa-B p105 subunit [K02580]
- PIK3R3 (100467916): phosphatidylinositol 3-kinase regulatory subunit gamma-like [K02649]
- PIK3R2 (100475291): phosphatidylinositol 3-kinase regulatory subunit beta-like [K02649]
- PIK3R5 (100477067): phosphoinositide 3-kinase regulatory subunit 5-like [K02649]
- PIK3R1 (100483828): phosphatidylinositol 3-kinase regulatory subunit alpha-like [K02649]
- POLK (100464732): polymerase (DNA directed) kappa [K03511; EC 2.7.7.7]
- 100467733: epidermal growth factor [K04357]
- BRAF (100469346): v-raf murine sarcoma viral oncogene homolog B1 [K04365; EC 2.7.11.1]
- RAF1 (100482255): v-raf-1 murine leukemia viral oncogene homolog 1 [K04366; EC 2.7.11.1]
- MAP2K1 (100478039): mitogen-activated protein kinase kinase 1 [K04368; EC 2.7.12.2]
- MAPK1 (100470035): mitogen-activated protein kinase 1-like [K04371; EC 2.7.11.24]
- MAPK3 (100472388): mitogen-activated protein kinase 3-like [K04371; EC 2.7.11.24]
- TGFBR2 (100482939): transforming growth factor, beta receptor II (70/80kDa) [K04388; EC 2.7.11.30]
- RAC1 (100465648): ras-related C3 botulinum toxin substrate 1 [K04392]
- CDC42 (100465076): cell division control protein 42 homolog [K04393]
- CASP9 (100483760): caspase-9-like [K04399; EC 3.4.22.62]
- GADD45G (100470600): growth arrest and DNA damage-inducible protein GADD45 gamma-like [K04402]
- GADD45A (100477654): growth arrest and DNA damage-inducible protein GADD45 alpha-like [K04402]
- GADD45B (100482871): growth arrest and DNA damage-inducible protein GADD45 beta-like [K04402]
- MAPK9 (100477600): mitogen-activated protein kinase 9 [K04440; EC 2.7.11.24]
- MAPK10 (100477951): mitogen-activated protein kinase 10 [K04440; EC 2.7.11.24]
- MAPK8 (100482196): mitogen-activated protein kinase 8 [K04440; EC 2.7.11.24]
- TP53 (100468516): cellular tumor antigen p53-like [K04451]
- AKT1 (100465793): RAC-alpha serine/threonine-protein kinase-like [K04456; EC 2.7.11.1]
- AKT2 (100468763): v-akt murine thymoma viral oncogene homolog 2 [K04456; EC 2.7.11.1]
- AKT3 (100480414): v-akt murine thymoma viral oncogene homolog 3 (protein kinase B, gamma) [K04456; EC 2.7.11.1]
- CHUK (100464675): conserved helix-loop-helix ubiquitous kinase [K04467; EC 2.7.11.10]
- RAD51 (100483725): DNA repair protein RAD51 homolog 1-like [K04482]
- SMAD2 (100467069): SMAD family member 2 [K04500]
- SMAD3 (100479304): mothers against decapentaplegic homolog 3-like [K04500, K23605]
- SMAD4 (100465063): mothers against decapentaplegic homolog 4-like [K04501]
- CCND1 (100469787): g1/S-specific cyclin-D1-like [K04503]
- BCL2L1 (100469922): bcl-2-like protein 1-like [K04570]
- TGFBR1 (100475698): TGF-beta receptor type-1-like [K04674; EC 2.7.11.30]
- RPS6KB2 (100464998): ribosomal protein S6 kinase, 70kDa, polypeptide 2 [K04688; EC 2.7.11.1]
- RPS6KB1 (100484786): ribosomal protein S6 kinase, 70kDa, polypeptide 1 [K04688; EC 2.7.11.1]
- STAT3 (100469938): signal transducer and activator of transcription 3 (acute-phase response factor) [K04692]
- RELA (100480158): transcription factor p65-like [K04735]
- ERBB2 (100480029): receptor tyrosine-protein kinase erbB-2-like [K05083; EC 2.7.10.1]
- VEGFA (100482983): vascular endothelial growth factor A-like [K05448]
- ARHGEF6 (100467664): Rac/Cdc42 guanine nucleotide exchange factor (GEF) 6 [K05729]
- RB1 (100477714): retinoblastoma 1 [K06618]
- E2F3 (100484544): transcription factor E2F3-like [K06620]
- 100472171: uncharacterized LOC100472171 [K06621]
- CDKN1A (100484923): cyclin-dependent kinase inhibitor 1-like [K06625]
- MTOR (100471122): mechanistic target of rapamycin (serine/threonine kinase) [K07203; EC 2.7.11.1]
- IKBKB (100471679): inhibitor of kappa light polypeptide gene enhancer in B-cells, kinase beta [K07209; EC 2.7.11.10]
- IKBKG (100470223): inhibitor of kappa light polypeptide gene enhancer in B-cells, kinase gamma [K07210]
- KRAS (100483919): GTPase KRas-like [K07827]
- RALA (100484672): ras-related protein Ral-A [K07834]
- RALB (100481993): ras-related protein Ral-B [K07835]
- RAC2 (100469737): ras-related C3 botulinum toxin substrate 2-like [K07860]
- RAC3 (100468971): ras-related C3 botulinum toxin substrate 3-like [K07861]
- 100472281: LOW QUALITY PROTEIN: ral guanine nucleotide dissociation stimulator [K08732]
- RALBP1 (100478485): ralA-binding protein 1 [K08773]
- TGFA (100467724): uncharacterized LOC100467724 [K08774]
- BRCA2 (100472854): breast cancer type 2 susceptibility protein homolog [K08775]
- ARAF (100475955): serine/threonine-protein kinase A-Raf-like [K08845; EC 2.7.11.1]
- E2F2 (100475779): transcription factor E2F2-like [K09389]
- DDB2 (100479738): DNA damage-binding protein 2-like [K10140]
- JAK1 (100473460): Janus kinase 1 [K11217; EC 2.7.10.2]
- STAT1 (100474026): signal transducer and activator of transcription 1-like [K11220]
- TGFB1 (100470703): transforming growth factor beta-1 proprotein isoform X1 [K13375]
- TGFB2 (100463584): transforming growth factor beta-2-like [K13376]
- TGFB3 (100475861): transforming growth factor beta-3-like [K13377]
- BAK1 (100472241): bcl-2 homologous antagonist/killer-like [K14021]
- E2F1 (117795744): transcription factor E2F1 [K17454]

Name of this pathway: Pancreatic cancer - Ailuropoda melanoleuca (giant panda)
KEGG pathway aml05212
Class: Human Diseases > Cancer: specific types
